Pathway: Apoptosis - fly - Neogale vison (American mink)
KEGG pathway nvs04214
Organism: Neogale vison (American mink) (Eukaryotes > Animals > Mammals > Carnivora)
Projected from a reference pathway through KEGG orthologs, so not all of it need apply to this organism.
Class: Cellular Processes > Cell growth and death

Apoptosis, or programmed cell death, is a critical factor in homeostasis in all multicellular organisms, playing a crucial role in removing excess unwanted cells without stimulation of an immune response. Caspases are the central components of the apoptotic response. In Drosophila, Dark promotes activation of the initiator caspase Dronc. Drosophila inhibitor of apoptosis protein 1 (DIAP1) inhibits Dronc and the effector caspases Drice and Dcp-1. RHG family proteins such as Rpr, Hid, Grim, Sickle, and Jafrac-2 promote cell death, in part by disrupting DIAP1's ability to inhibit caspase activity. Proapoptotic proteins such as caspases and RHG proteins are regulated through multiple pathways. The Drosophila steroid hormone ecdysone mediates cell death by controling the up-regulation of a number of proapoptotic genes. Cytotoxic stress such as DNA damage can activate P53, which in turn induces the expression of RHG genes. Eiger can initiate cell death through an IAP-sensitive cell death pathway via JNK signaling. Hid, a member of the RHG family, is negatively regulated by the epidermal growth factor (EGF) receptor-dependent survival signaling and positively regulated by the tumor suppressors Hippo, Salvador, and Warts.

Interactions and regulation (reference wiring, genes placed by orthology)
Key: -> activation, -| inhibition, => induced expression, =| repressed expression, --- binding, -+- dissociation, ..> indirect effect, -/- lost interaction, ... state change.
ELF4/ELF1/ELF2 => CASP7
PRDX4/PRDX2 -| XIAP
XIAP -| CASP7; TRAF4
CASP7 -| 122897082 [EGD1]; LMNB1/LMNB2; EIF5; PARP1
TRAF4 -> MAP3K5
MAP3K5 -> MAPK10/MAPK8/MAPK9 (indirect effect)
MAPK10/MAPK8/MAPK9 -> JUN (phosphorylation)
JUN => DUSP10
DUSP10 -| MAPK10/MAPK8/MAPK9
EIF2AK3 -> ATF4
ATF4 -| XIAP (repression)
HTRA2 -| XIAP
CASP8 -> CASP7
EGFR -> KRAS
KRAS -> BRAF
BRAF -> MAPK3/MAPK1
the complex of STK3 + SAV1 + LATS1/LATS2/122907409 [LATS1_2] -| XIAP (repression)
ATM -> TP63
ATR -> TP63
TRAF6 -> the complex of TAB2 + MAP3K7
MAP3K7 -> MAP2K7 (phosphorylation)
MAP2K7 -> MAPK10/MAPK8/MAPK9 (phosphorylation)

Genes
122897082: transcription factor BTF3-like isoform X1 [K01527]
APAF1 (122892476): apoptotic protease-activating factor 1 [K02084]
BOK (122902482): Bcl-2-related ovarian killer protein [K02561]
TRAF6 (122912847): TNF receptor-associated factor 6 [K03175; EC 2.3.2.27]
EIF5 (122894374): translation initiation factor 5 [K03262]
PRDX4 (122896826): peroxiredoxin-4 isoform X1 [K03386; EC 1.11.1.24]
PRDX2 (122909683): peroxiredoxin-2 [K03386; EC 1.11.1.24]
EGFR (122904647): epidermal growth factor receptor [K04361; EC 2.7.10.1]
BRAF (122905138): serine/threonine-protein kinase B-raf isoform X1 [K04365; EC 2.7.11.1]
MAPK3 (122895342): mitogen-activated protein kinase 3 [K04371; EC 2.7.11.24]
MAPK1 (122903200): mitogen-activated protein kinase 1 [K04371; EC 2.7.11.24]
ATF4 (122891883): cyclic AMP-dependent transcription factor ATF-4 [K04374]
CASP7 (122901125): caspase-7 isoform X1 [K04397; EC 3.4.22.60]
CASP8 (122902190): caspase-8 isoform X1 [K04398; EC 3.4.22.61]
TAB2 (122905565): TGF-beta-activated kinase 1 and MAP3K7-binding protein 2 [K04404]
STK3 (122904404): serine/threonine-protein kinase 3 [K04412]
MAP3K5 (122906270): mitogen-activated protein kinase kinase kinase 5 isoform X1 [K04426; EC 2.7.11.25]
MAP3K7 (122904521): mitogen-activated protein kinase kinase kinase 7 isoform X1 [K04427; EC 2.7.11.25]
MAP2K7 (122909795): dual specificity mitogen-activated protein kinase kinase 7 isoform X1 [K04431; EC 2.7.12.2]
MAPK10 (122889452): mitogen-activated protein kinase 10 isoform X1 [K04440; EC 2.7.11.24]
MAPK8 (122900866): mitogen-activated protein kinase 8 isoform X1 [K04440; EC 2.7.11.24]
MAPK9 (122915651): mitogen-activated protein kinase 9 isoform X1 [K04440; EC 2.7.11.24]
JUN (122900023): transcription factor AP-1 [K04448]
XIAP (122896474): E3 ubiquitin-protein ligase XIAP [K04725; EC 2.3.2.27]
AIFM1 (122896478): apoptosis-inducing factor 1, mitochondrial [K04727; EC 1.-.-.-]
ATM (122912225): serine-protein kinase ATM isoform X1 [K04728; EC 2.7.11.1]
TSPO (122891907): translocator protein [K05770]
TSPO2 (122899433): translocator protein 2 [K05770]
MFN2 (122899464): mitofusin-2 isoform X1 [K06030; EC 3.6.5.-]
ATR (122908562): serine/threonine-protein kinase ATR isoform X1 [K06640; EC 2.7.11.1]
LMNB1 (122892226): lamin-B1 [K07611]
LMNB2 (122909916): lamin-B2 [K07611]
KRAS (122892446): GTPase KRas isoform X1 [K07827]
RHOT1 (122906445): mitochondrial Rho GTPase 1 [K07870; EC 3.6.5.-]
HTRA2 (122915023): serine protease HTRA2, mitochondrial [K08669; EC 3.4.21.108]
122902631: cytochrome c [K08738]
122902991: cytochrome c [K08738]
122904917: cytochrome c [K08738]
LATS1 (122905485): serine/threonine-protein kinase LATS1 [K08791; EC 2.7.11.1]
LATS2 (122906911): serine/threonine-protein kinase LATS2 [K08791; EC 2.7.11.1]
122907409: LOW QUALITY PROTEIN: serine/threonine-protein kinase LATS2-like [K08791; EC 2.7.11.1]
EIF2AK3 (122915073): eukaryotic translation initiation factor 2-alpha kinase 3 [K08860; EC 2.7.11.1]
ELF4 (122896278): ETS-related transcription factor Elf-4 [K09428]
ELF1 (122907128): ETS-related transcription factor Elf-1 [K09428]
ELF2 (122919184): ETS-related transcription factor Elf-2 isoform X1 [K09428]
TRAF4 (122906399): TNF receptor-associated factor 4 [K09848]
TP63 (122908803): tumor protein 63 isoform X1 [K10149]
BIRC6 (122915173): baculoviral IAP repeat-containing protein 6 isoform X1 [K10586; EC 2.3.2.23]
SAV1 (122893056): scaffold protein salvador [K16686]
DNM1L (122891097): dynamin-1-like protein isoform X1 [K17065; EC 3.6.5.5]
DUSP10 (122918413): dual specificity protein phosphatase 10 [K20216; EC 3.1.3.16, 3.1.3.48]
PARP1 (122918680): poly [ADP-ribose] polymerase 1 [K24070; EC 2.4.2.30]
